Isopentenyl diphosphate biosynthesis via DXP pathway in Acidithiobacillus marinus

Class: Isoprenoid biosynthesis. Proteins placed by automatic annotation (unreviewed entries).

Sub-pathway: isopentenyl diphosphate from 1-deoxy-D-xylulose 5-phosphate
Step 1 of 6: 1-deoxy-D-xylulose-5-phosphate reductoisomerase (EC 1.1.1.267). Genes: dxr (B1757_11020, A0A2I1DK44)
  2-C-methyl-D-erythritol 4-phosphate + NADP(+) = 1-deoxy-D-xylulose 5-phosphate + NADPH + H(+) [RHEA:13717]
Step 2 of 6: 2-C-methyl-D-erythritol 4-phosphate cytidylyltransferase (EC 2.7.7.60). Genes: ispD (B1757_01695, A0A2I1DQE8)
  2-C-methyl-D-erythritol 4-phosphate + CTP + H(+) = 4-CDP-2-C-methyl-D-erythritol + diphosphate [RHEA:13429]
Step 3 of 6: 4-(cytidine 5'-diphospho)-2-C-methyl-D-erythritol kinase (EC 2.7.1.148). Genes: ispE (B1757_07740, A0A2I1DLT5)
  4-CDP-2-C-methyl-D-erythritol + ATP = 4-CDP-2-C-methyl-D-erythritol 2-phosphate + ADP + H(+) [RHEA:18437]
Step 4 of 6: 2-C-methyl-D-erythritol 2,4-cyclodiphosphate synthase (EC 4.6.1.12). Genes: ispF (B1757_01700, A0A2I1DQE4)
  4-CDP-2-C-methyl-D-erythritol 2-phosphate = 2-C-methyl-D-erythritol 2,4-cyclic diphosphate + CMP [RHEA:23864]
Step 5 of 6: (E)-4-hydroxy-3-methylbut-2-enyl-diphosphate synthase (flavodoxin) (EC 1.17.7.3). Genes: ispG (B1757_12195, A0A2I1DJK2)
  (2E)-4-hydroxy-3-methylbut-2-enyl diphosphate + oxidized [flavodoxin] + H2O + 2 H(+) = 2-C-methyl-D-erythritol 2,4-cyclic diphosphate + reduced [flavodoxin] [RHEA:43604]
Step 6 of 6: 4-hydroxy-3-methylbut-2-enyl diphosphate reductase (EC 1.17.7.4). Genes: ispH (B1757_06515, A0A2I1DMG3)
  isopentenyl diphosphate + 2 oxidized [2Fe-2S]-[ferredoxin] + H2O = (2E)-4-hydroxy-3-methylbut-2-enyl diphosphate + 2 reduced [2Fe-2S]-[ferredoxin] + 2 H(+) [RHEA:24488]
  dimethylallyl diphosphate + 2 oxidized [2Fe-2S]-[ferredoxin] + H2O = (2E)-4-hydroxy-3-methylbut-2-enyl diphosphate + 2 reduced [2Fe-2S]-[ferredoxin] + 2 H(+) [RHEA:24825]
